Chromatin organisation > post-translational histone modification > histone deacetylation > HD1 histone deacetylase family > class-I histone deacetylase activities > HDA9-PWR deacetylation complex > component HOS15
Zostera marina, MapMan bin assignment (PLAZA 5.0)

Identifier: 12.3.2.1.1.1.3
Parent bin: Chromatin organisation > post-translational histone modification > histone deacetylation > HD1 histone deacetylase family > class-I histone deacetylase activities > HDA9-PWR deacetylation complex

Genes assigned to this bin (1):
- Zosma06g22250
